Organism: Trochodendron aralioides
Source: MapMan bin assignment (PLAZA 5.0)

Genes assigned to this bin (2):
- TAR624G0695
- TAR625G1186

MapMan bin: Multi-process regulation > Rop-GTPase regulatory system > RopGEF guanine nucleotide exchange factor activities > exchange factor (SWAP70)
Identifier: 27.4.3.3
Parent bin: Multi-process regulation > Rop-GTPase regulatory system > RopGEF guanine nucleotide exchange factor activities
